# Lipid metabolism > lipid degradation > phospholipase activities > phospholipase D activities

Organism: Lolium perenne
Source: MapMan bin assignment (PLAZA 5.0)

Lipid metabolism > lipid degradation > phospholipase activities > phospholipase D activities > phospholipase D (PLD-alpha) (5):
V3.Lp_chr7_0.1G8812, V3.Lp_chr5_0G13062, V3.Lp_chr3_0G1890, V3.Lp_chr1_0G4650, V3.Lp_chr4_0G18052

Lipid metabolism > lipid degradation > phospholipase activities > phospholipase D activities > phospholipase D (PLD-beta/gamma) (1):
V3.Lp_chr1_0G10146

Lipid metabolism > lipid degradation > phospholipase activities > phospholipase D activities > phospholipase D (PLD-delta) (1):
V3.Lp_chr5_0G17828

Lipid metabolism > lipid degradation > phospholipase activities > phospholipase D activities > phospholipase D (PLD-epsilon) (1):
V3.Lp_chr5_0G13062

Lipid metabolism > lipid degradation > phospholipase activities > phospholipase D activities > phospholipase D (PLD-zeta) (2):
V3.Lp_chr1_0G13900, V3.Lp_chr3_0G11130

Identifier: 5.7.2.4
Parent bin: Lipid metabolism > lipid degradation > phospholipase activities
Child terms with annotated genes: Lipid metabolism > lipid degradation > phospholipase activities > phospholipase D activities > phospholipase D (PLD-alpha) (5); Lipid metabolism > lipid degradation > phospholipase activities > phospholipase D activities > phospholipase D (PLD-beta/gamma) (1); Lipid metabolism > lipid degradation > phospholipase activities > phospholipase D activities > phospholipase D (PLD-delta) (1); Lipid metabolism > lipid degradation > phospholipase activities > phospholipase D activities > phospholipase D (PLD-epsilon) (1); Lipid metabolism > lipid degradation > phospholipase activities > phospholipase D activities > phospholipase D (PLD-zeta) (2)
